LPS lipid A biosynthesis in Pseudonocardia thermophila

Class: Bacterial outer membrane biogenesis. Proteins placed by automatic annotation (unreviewed entries).

Member: UDP-N-acetylglucosamine diphosphorylase (EC 2.7.7.23); glucosamine-1-phosphate N-acetyltransferase (EC 2.3.1.157). Genes: glmU (SAMN05443637_10579, A0A1M6RNF2)
  N-acetyl-alpha-D-glucosamine 1-phosphate + UTP + H(+) = UDP-N-acetyl-alpha-D-glucosamine + diphosphate [RHEA:13509]
  alpha-D-glucosamine 1-phosphate + acetyl-CoA = N-acetyl-alpha-D-glucosamine 1-phosphate + CoA + H(+) [RHEA:13725]
